XMP biosynthesis via salvage pathway in Ligilactobacillus saerimneri 30a

Class: Purine metabolism. Proteins placed by automatic annotation (unreviewed entries).

Sub-pathway: XMP from xanthine
Step 1 of 1: xanthine phosphoribosyltransferase (EC 2.4.2.22). Genes: xpt (D271_00235, M5J882)
  XMP + diphosphate = xanthine + 5-phospho-alpha-D-ribose 1-diphosphate [RHEA:10800]
